Coenzyme F420 biosynthesis in Actinoplanes digitatis

Class: Cofactor biosynthesis. Proteins placed by automatic annotation (unreviewed entries).

Member: phosphoenolpyruvate guanylyltransferase (EC 2.7.7.105). Genes: fbiD (BJ971_000859, A0A7W7HT36)
  phosphoenolpyruvate + GTP + H(+) = enolpyruvoyl-2-diphospho-5'-guanosine + diphosphate [RHEA:30519]
